# Protein biosynthesis > ribosome biogenesis > large ribosomal subunit (LSU) > LSU processome > pre-60S ribosomal subunit nuclear assembly > regulatory GTPase (NUG1/NSN1)

Organism: Trifolium pratense
Source: MapMan bin assignment (PLAZA 5.0)

Genes assigned to this bin (2):
- TPR.G19744
- TPR.G19804

Identifier: 17.1.2.2.1.9
Parent bin: Protein biosynthesis > ribosome biogenesis > large ribosomal subunit (LSU) > LSU processome > pre-60S ribosomal subunit nuclear assembly
